MapMan bin: Protein modification > glycosylation > N-linked glycosylation > complex N-glycan maturation > class-I glucosidase I
Species: Ceratophyllum demersum
Database: MapMan bin assignment (PLAZA 5.0)
Identifier: 18.1.1.6.1
Parent bin: Protein modification > glycosylation > N-linked glycosylation > complex N-glycan maturation

Genes assigned to this bin (1):
- CDE05G0715
